Organism: Allopseudospirillum japonicum. Proteins placed by automatic annotation (unreviewed entries).

Sub-pathway: glycine from L-serine
Step 1 of 1: glycine hydroxymethyltransferase (EC 2.1.2.1). Genes: glyA (SAMN05421831_1048, A0A1H6RRU5)
  (6R)-5,10-methylene-5,6,7,8-tetrahydrofolate + glycine + H2O = (6S)-5,6,7,8-tetrahydrofolate + L-serine [RHEA:15481]

Pathway: glycine biosynthesis (amino-acid biosynthesis) in Allopseudospirillum japonicum.
